A KEGG organism pathway
Organism: Bisgaardia hudsonensis (Prokaryotes > Bacteria > other Gammaproteobacteria > Bisgaardia)
The steps and any description are KEGG's general ones. This genome's genes are matched to them by orthology.

Reaction sequence 1
(1) Oxaloacetate => Phosphoenolpyruvate. ATP + Oxaloacetate <=> ADP + Phosphoenolpyruvate + CO2 (R00341, EC 4.1.1.49). Catalysed by phosphoenolpyruvate carboxykinase (ATP): A6A11_00215.
(2) Phosphoenolpyruvate <=> 2-Phospho-D-glycerate. 2-Phospho-D-glycerate <=> Phosphoenolpyruvate + H2O (R00658, EC 4.2.1.11). Catalysed by enolase 1/2/3: A6A11_08375.
(3) 2-Phospho-D-glycerate <=> 3-Phospho-D-glycerate (R01518, EC 5.4.2.11). Catalysed by 2,3-bisphosphoglycerate-dependent phosphoglycerate mutase: gpmA (A6A11_00365).
(4) 3-Phospho-D-glycerate <=> 3-Phospho-D-glyceroyl phosphate. ATP + 3-Phospho-D-glycerate <=> ADP + 3-Phospho-D-glyceroyl phosphate (R01512, EC 2.7.2.3). Catalysed by phosphoglycerate kinase: A6A11_00515.
(5) 3-Phospho-D-glyceroyl phosphate <=> D-Glyceraldehyde 3-phosphate. D-Glyceraldehyde 3-phosphate + Orthophosphate + NAD+ <=> 3-Phospho-D-glyceroyl phosphate + NADH + H+ (R01061, EC 1.2.1.12). Catalysed by glyceraldehyde 3-phosphate dehydrogenase (phosphorylating): A6A11_08055.
(6) D-Glyceraldehyde 3-phosphate <=> Glycerone phosphate (R01015, EC 5.3.1.1). Catalysed by triosephosphate isomerase (TIM): A6A11_08600.
(7) Glycerone phosphate + D-Glyceraldehyde 3-phosphate <=> D-Fructose 1,6-bisphosphate. D-Fructose 1,6-bisphosphate <=> Glycerone phosphate + D-Glyceraldehyde 3-phosphate (R01068, EC 4.1.2.13). Catalysed by fructose-bisphosphate aldolase, class II: A6A11_00520.
(8) D-Fructose 1,6-bisphosphate => D-Fructose 6-phosphate. D-Fructose 1,6-bisphosphate + H2O <=> D-Fructose 6-phosphate + Orthophosphate (R00762, EC 3.1.3.11). Catalysed by fructose-1,6-bisphosphatase II: A6A11_00265; fructose-1,6-bisphosphatase I: A6A11_02445.

Reaction sequence 2
(1) Pyruvate + Thiamin diphosphate => 2-(alpha-Hydroxyethyl)thiamine diphosphate. Pyruvate + Thiamin diphosphate <=> 2-(alpha-Hydroxyethyl)thiamine diphosphate + CO2 (R00014, EC 1.2.4.1). Catalysed by pyruvate dehydrogenase E1 component: A6A11_04915.
(2) 2-(alpha-Hydroxyethyl)thiamine diphosphate + Enzyme N6-(lipoyl)lysine <=> [Dihydrolipoyllysine-residue acetyltransferase] S-acetyldihydrolipoyllysine + Thiamin diphosphate (R03270, EC 1.2.4.1). Catalysed by pyruvate dehydrogenase E1 component: A6A11_04915.
(3) [Dihydrolipoyllysine-residue acetyltransferase] S-acetyldihydrolipoyllysine <=> Acetyl-CoA + Enzyme N6-(dihydrolipoyl)lysine. Acetyl-CoA + Enzyme N6-(dihydrolipoyl)lysine <=> CoA + [Dihydrolipoyllysine-residue acetyltransferase] S-acetyldihydrolipoyllysine (R02569, EC 2.3.1.12). Catalysed by pyruvate dehydrogenase E2 component (dihydrolipoyllysine-residue acetyltransferase): aceF (A6A11_04920).
- Alternative to steps 1-3: Pyruvate => Acetyl-CoA. Pyruvate + CoA + NAD+ <=> Acetyl-CoA + CO2 + NADH + H+ (R00209, EC 1.2.1.104). Catalysed by pyruvate dehydrogenase E1 component: A6A11_04915; dihydrolipoyl dehydrogenase: A6A11_04925; pyruvate dehydrogenase E2 component (dihydrolipoyllysine-residue acetyltransferase): aceF.
(4) Enzyme N6-(dihydrolipoyl)lysine <=> Enzyme N6-(lipoyl)lysine. Enzyme N6-(dihydrolipoyl)lysine + NAD+ <=> Enzyme N6-(lipoyl)lysine + NADH + H+ (R07618, EC 1.8.1.4). Catalysed by dihydrolipoyl dehydrogenase: A6A11_04925.

Reaction sequence 3 (genes listed for only part of it)
(1) alpha-D-Glucose => alpha-D-Glucose 6-phosphate. Reaction R01786 or R02189 or R09085. No gene is listed for this step.
(2) alpha-D-Glucose 6-phosphate <=> D-Fructose 6-phosphate (R13199, EC 5.3.1.9). Catalysed by glucose-6-phosphate isomerase: A6A11_06225.
(3) D-Fructose 6-phosphate => D-Fructose 1,6-bisphosphate. ATP + D-Fructose 6-phosphate <=> ADP + D-Fructose 1,6-bisphosphate (R00756, EC 2.7.1.11). Catalysed by 6-phosphofructokinase 1: A6A11_08245.
(4) D-Fructose 1,6-bisphosphate <=> Glycerone phosphate + D-Glyceraldehyde 3-phosphate. Reaction R01068 (A6A11_00520), as in step 7 of reaction sequence 1.
(5) Glycerone phosphate <=> D-Glyceraldehyde 3-phosphate. Reaction R01015 (A6A11_08600), as in step 6 of reaction sequence 1.
(6) D-Glyceraldehyde 3-phosphate <=> 3-Phospho-D-glyceroyl phosphate. Reaction R01061 (A6A11_08055), as in step 5 of reaction sequence 1.
(7) 3-Phospho-D-glyceroyl phosphate <=> 3-Phospho-D-glycerate. Reaction R01512 (A6A11_00515), as in step 4 of reaction sequence 1.
(8) 3-Phospho-D-glycerate <=> 2-Phospho-D-glycerate. Reaction R01518 (gpmA), as in step 3 of reaction sequence 1.
(9) 2-Phospho-D-glycerate <=> Phosphoenolpyruvate. Reaction R00658 (A6A11_08375), as in step 2 of reaction sequence 1.
(10) Phosphoenolpyruvate => Pyruvate. ATP + Pyruvate <=> ADP + Phosphoenolpyruvate (R00200, EC 2.7.1.40). Catalysed by pyruvate kinase: A6A11_05920.

Further reactions
- alpha-D-Glucose <=> beta-D-Glucose (R01602, EC 5.1.3.3). Catalysed by aldose 1-epimerase: A6A11_03250.
- alpha-D-Glucose 6-phosphate <=> beta-D-Glucose 6-phosphate (R02739, EC 5.1.3.15, 5.3.1.9). Catalysed by glucose-6-phosphate 1-epimerase: A6A11_05870; glucose-6-phosphate isomerase: A6A11_06225.
- alpha-D-Glucose 6-phosphate <=> beta-D-Fructose 6-phosphate (R02740, EC 5.3.1.9). Catalysed by glucose-6-phosphate isomerase: A6A11_06225.
- Ethanol <=> Acetaldehyde. Ethanol + NAD+ <=> Acetaldehyde + NADH + H+ (R00754, EC 1.1.1.1). Catalysed by S-(hydroxymethyl)glutathione dehydrogenase / alcohol dehydrogenase: A6A11_06180.
- D-Glucose => alpha-D-Glucose 6-phosphate. Protein N(pi)-phospho-L-histidine + D-Glucose <=> Protein histidine + alpha-D-Glucose 6-phosphate (R02738, EC 2.7.1.199). Catalysed by sugar PTS system EIIA component: A6A11_04910; glucose PTS system EIICB or EIICBA component: A6A11_07040.
- Salicin => Salicin 6-phosphate. Protein N(pi)-phospho-L-histidine + Salicin <=> Protein histidine + Salicin 6-phosphate (R04394, EC 2.7.1.-). Catalysed by sugar PTS system EIIA component: A6A11_04910.
- Arbutin => Arbutin 6-phosphate. Protein N(pi)-phospho-L-histidine + Arbutin <=> Protein histidine + Arbutin 6-phosphate (R05132, EC 2.7.1.-). Catalysed by sugar PTS system EIIA component: A6A11_04910.

Compounds on the reference map, across all species
Pyruvate; Acetyl-CoA; D-Glucose; Acetate; Oxaloacetate; Thiamin diphosphate; Phosphoenolpyruvate; Acetaldehyde; D-Fructose 6-phosphate; D-Glucose 1-phosphate; Glycerone phosphate; D-Glyceraldehyde 3-phosphate; (S)-Lactate; 3-Phospho-D-glycerate; beta-D-Glucose; 3-Phospho-D-glyceroyl phosphate; alpha-D-Glucose; D-Fructose 1,6-bisphosphate; Ethanol; 2-Phospho-D-glycerate; alpha-D-Glucose 6-phosphate; 2,3-Bisphospho-D-glycerate; beta-D-Glucose 6-phosphate; Salicin; 2-(alpha-Hydroxyethyl)thiamine diphosphate; Arbutin; Arbutin 6-phosphate; Salicin 6-phosphate; Enzyme N6-(lipoyl)lysine; Enzyme N6-(dihydrolipoyl)lysine; [Dihydrolipoyllysine-residue acetyltransferase] S-acetyldihydrolipoyllysine

Name of this pathway: Glycolysis / Gluconeogenesis - Bisgaardia hudsonensis
KEGG pathway bhud00010
Class: Metabolism > Carbohydrate metabolism

Glycolysis is the process of converting glucose into pyruvate and generating small amounts of ATP (energy) and NADH (reducing power). It is a central pathway that produces important precursor metabolites: six-carbon compounds of glucose-6P and fructose-6P and three-carbon compounds of glycerone-P, glyceraldehyde-3P, glycerate-3P, phosphoenolpyruvate, and pyruvate. Acetyl-CoA, another important precursor metabolite, is produced by oxidative decarboxylation of pyruvate. When the enzyme genes of this pathway are examined in completely sequenced genomes, the reaction steps of three-carbon compounds from glycerone-P to pyruvate form a conserved core module, which is found in almost all organisms and which sometimes contains operon structures in bacterial genomes. Gluconeogenesis is a synthesis pathway of glucose from noncarbohydrate precursors. It is essentially a reversal of glycolysis with minor variations of alternative paths.

Modules complete in this genome
- Glycolysis, core module involving three-carbon compounds (M00002)
- Gluconeogenesis, oxaloacetate => fructose-6P (M00003)
- Pyruvate oxidation, pyruvate => acetyl-CoA (M00307)

Related pathways
- Citrate cycle (TCA cycle); Pentose phosphate pathway; Starch and sucrose metabolism; Pyruvate metabolism; Propanoate metabolism; Carbon fixation by Calvin cycle
